Organism: Armadillidium nasatum. Proteins placed by automatic annotation (unreviewed entries).

Other members. Genes: Gk (Anas_04135, A0A5N5T7N5)

Pathway: glycerol degradation via glycerol kinase pathway (polyol metabolism) in Armadillidium nasatum.
